# Maf1
Organism: Mus musculus (translated from human by orthology)
Identifier: Q9D0U6
Protein name: Repressor of RNA polymerase III transcription MAF1 homolog

Regulation collected from pathway and interaction resources:
Phosphorylation at Ser60 by Mtor [HPRD, PhosphoSite, SIGNOR, dbPTM, phosphoELM; PMID 20516213, 18669648, 20233713]; Deptor [SIGNOR; PMID 20516213]; Mlst8 [SIGNOR; PMID 20516213]; Rptor [SIGNOR; PMID 20516213]; Akt1s1 [SIGNOR; PMID 20516213]
Phosphorylation at Ser68 by Mtor [HPRD, PhosphoSite, SIGNOR, dbPTM, phosphoELM; PMID 20233713, 20516213, 18669648]; Deptor [SIGNOR; PMID 20516213]; Mlst8 [SIGNOR; PMID 20516213]; Rptor [SIGNOR; PMID 20516213]; Akt1s1 [SIGNOR; PMID 20516213]
Phosphorylation at Ser75 by Mtor [HPRD, PhosphoSite, SIGNOR, dbPTM, phosphoELM; PMID 20233713, 20516213, 20543138, 17081983, 18669648, 19690332]; Deptor [SIGNOR; PMID 20516213]; Mlst8 [SIGNOR; PMID 20516213]; Rptor [SIGNOR; PMID 20516213]; Akt1s1 [SIGNOR; PMID 20516213]